Organism: Homo sapiens
Evidence: text mining, prediction, high-throughput screens or automatic expansion of pathway diagrams; not curated as such by hand

Text-mined or predicted regulation:
Transcription factors without a cited paper, each regulates transcription of [this gene product]: CTCF, ESR1, FOXA1, TFAP2C [PAZAR, DoRothEA confidence D]

Target: KPRP
Identifier: Q5T749
Protein name: Keratinocyte proline-rich protein